MapMan bin: Chromatin organisation > DNA methylation > RNA-directed DNA methylation (RdDM) pathway > RNA polymerase-IV/V auxiliary factor (RDM4)
Species: Panicum hallii
Database: MapMan bin assignment (PLAZA 5.0)
Identifier: 12.5.1.6
Parent bin: Chromatin organisation > DNA methylation > RNA-directed DNA methylation (RdDM) pathway

Genes assigned to this bin (2):
- Pahal.8G006000
- Pahal.3G005200
